Heme O biosynthesis in Pyrobaculum arsenaticum

Class: Porphyrin-containing compound metabolism. Proteins placed by automatic annotation (unreviewed entries).

Sub-pathway: heme O from protoheme
Step 1 of 1: heme o synthase (EC 2.5.1.141). Genes: ctaB (HC235_02670, A0A7L4P9R8)
  heme b + (2E,6E)-farnesyl diphosphate + H2O = Fe(II)-heme o + diphosphate [RHEA:28070]
